Pathway: Glyoxylate and dicarboxylate metabolism - Mangrovimonas cancribranchiae
KEGG pathway mcaa00630
Organism: Mangrovimonas cancribranchiae (Prokaryotes > Bacteria > Bacteroidota > Mangrovimonas)
Derived from the reference map by orthology, which does not show that the pathway is active here.
Only part of this genome's gene assignments is listed here.
Class: Metabolism > Carbohydrate metabolism

## Propanoyl-CoA metabolism, propanoyl-CoA => succinyl-CoA (module M00741, partly present)
1. Propanoyl-CoA => (S)-Methylmalonyl-CoA. Reaction R01859.
2. (S)-Methylmalonyl-CoA => (R)-Methylmalonyl-CoA. (R)-Methylmalonyl-CoA <=> (S)-Methylmalonyl-CoA (R02765, EC 5.1.99.1). Catalysed by methylmalonyl-CoA/ethylmalonyl-CoA epimerase: mce (R3L15_13605).
3. (R)-Methylmalonyl-CoA <=> Succinyl-CoA (R00833, EC 5.4.99.2). Catalysed by methylmalonyl-CoA mutase: R3L15_08235.

## Further reactions
* (2S)-Ethylmalonyl-CoA <=> (2R)-Ethylmalonyl-CoA (R09979, EC 5.1.99.1). Catalysed by methylmalonyl-CoA/ethylmalonyl-CoA epimerase: mce.
* Glycine => L-Serine. 5,10-Methylenetetrahydrofolate + Glycine + H2O <=> Tetrahydrofolate + L-Serine (R00945, EC 2.1.2.1). Catalysed by glycine hydroxymethyltransferase: glyA (R3L15_07230).
* Glycine => Ammonia. Glycine + Tetrahydrofolate + NAD+ <=> 5,10-Methylenetetrahydrofolate + Ammonia + CO2 + NADH + H+ (R01221, EC 1.4.1.27). Catalysed by glycine cleavage system P protein (glycine dehydrogenase): gcvP (R3L15_02060); dihydrolipoyl dehydrogenase: lpdA (R3L15_05345), lpdA (R3L15_07060); glycine cleavage system T protein (aminomethyltransferase): gcvT (R3L15_06795); glycine cleavage system H protein: gcvH (R3L15_11580).
* (S)-Malate <=> Glyoxylate. (S)-Malate + CoA <=> Acetyl-CoA + H2O + Glyoxylate (R00472, EC 2.3.3.9). Catalysed by malate synthase: aceB (R3L15_13885).
* (S)-Malate <=> Oxaloacetate. (S)-Malate + NAD+ <=> Oxaloacetate + NADH + H+ (R00342, EC 1.1.1.37). Catalysed by malate dehydrogenase: mdh (R3L15_03270).
* Acetate => Acetyl-CoA. ATP + Acetate + CoA <=> AMP + Diphosphate + Acetyl-CoA (R00235, EC 6.2.1.1). Catalysed by acetyl-CoA synthetase: acs (R3L15_04850).

## Modules complete in this genome
* Glyoxylate cycle (M00012)
* Glycine cleavage system (M00621)
